MapMan bin: Protein modification > lipidation > Cys-linked S-acylation
Species: Musa acuminata
Database: MapMan bin assignment (PLAZA 5.0)
Identifier: 18.3.3
Parent bin: Protein modification > lipidation
Child terms with annotated genes: Protein modification > lipidation > Cys-linked S-acylation > protein S-acyltransferase (3)

Protein modification > lipidation > Cys-linked S-acylation > protein S-acyltransferase (3):
Ma04_g26960 Ma03_g12960 Ma03_g31790
